Pathway: Lipoic acid metabolism - Pistricoccus aurantiacus
KEGG pathway paur00785
Organism: Pistricoccus aurantiacus (Prokaryotes > Bacteria > other Gammaproteobacteria > Pistricoccus)
Derived from the reference map by orthology, which does not show that the pathway is active here.
Class: Metabolism > Metabolism of cofactors and vitamins

[Pyruvate oxidation, pyruvate => acetyl-CoA (module M00307, complete in this genome)]
1. Pyruvate + Thiamin diphosphate => 2-(alpha-Hydroxyethyl)thiamine diphosphate. Pyruvate + Thiamin diphosphate <=> 2-(alpha-Hydroxyethyl)thiamine diphosphate + CO2 (R00014, EC 1.2.4.1). Catalysed by pyruvate dehydrogenase E1 component: aceE (FGL86_08030).
2. 2-(alpha-Hydroxyethyl)thiamine diphosphate + Enzyme N6-(lipoyl)lysine <=> [Dihydrolipoyllysine-residue acetyltransferase] S-acetyldihydrolipoyllysine + Thiamin diphosphate (R03270, EC 1.2.4.1). Catalysed by pyruvate dehydrogenase E1 component: aceE.
3. [Dihydrolipoyllysine-residue acetyltransferase] S-acetyldihydrolipoyllysine => Acetyl-CoA + Enzyme N6-(dihydrolipoyl)lysine. Acetyl-CoA + Enzyme N6-(dihydrolipoyl)lysine <=> CoA + [Dihydrolipoyllysine-residue acetyltransferase] S-acetyldihydrolipoyllysine (R02569, EC 2.3.1.12). Catalysed by pyruvate dehydrogenase E2 component (dihydrolipoyllysine-residue acetyltransferase): aceF (FGL86_08035).
* Alternative to steps 1-3: Pyruvate => Acetyl-CoA. Pyruvate + CoA + NAD+ <=> Acetyl-CoA + CO2 + NADH + H+ (R00209, EC 1.2.1.104). Catalysed by pyruvate dehydrogenase E1 component: aceE; dihydrolipoyl dehydrogenase: lpdA (FGL86_10155), FGL86_16830; pyruvate dehydrogenase E2 component (dihydrolipoyllysine-residue acetyltransferase): aceF.
4. Enzyme N6-(dihydrolipoyl)lysine <=> Enzyme N6-(lipoyl)lysine. Enzyme N6-(dihydrolipoyl)lysine + NAD+ <=> Enzyme N6-(lipoyl)lysine + NADH + H+ (R07618, EC 1.8.1.4). Catalysed by dihydrolipoyl dehydrogenase: lpdA, FGL86_16830.

[Lipoic acid biosynthesis, plants and bacteria, octanoyl-ACP => dihydrolipoyl-E2/H (module M00881, complete in this genome)]
1. Octanoyl-[acp] => [Lipoyl-carrier protein E2]-N6-octanoyl-L-lysine. Octanoyl-[acp] + Lipoyl-carrier protein E2 <=> [Lipoyl-carrier protein E2]-N6-octanoyl-L-lysine + Acyl-carrier protein (R12427, EC 2.3.1.181). Catalysed by lipoyl(octanoyl) transferase: lipB (FGL86_15275).
2. [Lipoyl-carrier protein E2]-N6-octanoyl-L-lysine => Enzyme N6-(dihydrolipoyl)lysine. [Lipoyl-carrier protein E2]-N6-octanoyl-L-lysine + [Fe-S] cluster scaffold protein carrying a [4Fe-4S]2+ cluster + 2 S-Adenosyl-L-methionine + 2 Reduced [2Fe-2S] ferredoxin + 8 H+ <=> Enzyme N6-(dihydrolipoyl)lysine + [Fe-S] cluster scaffold protein + 2 Hydrogen sulfide + 4 Fe2+ + 2 L-Methionine + 2 5'-Deoxyadenosine + 2 Oxidized [2Fe-2S] ferredoxin (R12423, EC 2.8.1.8). Catalysed by lipoyl synthase: lipA (FGL86_15270).
3. From the substrate of step 1: Octanoyl-[acp] => [Glycine cleavage system H]-N6-octanoyl-L-lysine. Octanoyl-[acp] + Glycine cleavage system H <=> [Glycine cleavage system H]-N6-octanoyl-L-lysine + Acyl-carrier protein (R12428, EC 2.3.1.181). Catalysed by lipoyl(octanoyl) transferase: lipB.
4. [Glycine cleavage system H]-N6-octanoyl-L-lysine => Dihydrolipoylprotein. [Glycine cleavage system H]-N6-octanoyl-L-lysine + [Fe-S] cluster scaffold protein carrying a [4Fe-4S]2+ cluster + 2 S-Adenosyl-L-methionine + 2 Reduced [2Fe-2S] ferredoxin + 8 H+ <=> Dihydrolipoylprotein + [Fe-S] cluster scaffold protein + 2 Hydrogen sulfide + 4 Fe2+ + 2 L-Methionine + 2 5'-Deoxyadenosine + 2 Oxidized [2Fe-2S] ferredoxin (R12424, EC 2.8.1.8). Catalysed by lipoyl synthase: lipA.

[Glycine cleavage system (module M00621, complete in this genome)]
1. Glycine + Lipoylprotein <=> [Protein]-S8-aminomethyldihydrolipoyllysine + CO2 (R03425, EC 1.4.4.2). Catalysed by glycine cleavage system P protein (glycine dehydrogenase): gcvP (FGL86_13070).
2. [Protein]-S8-aminomethyldihydrolipoyllysine + Tetrahydrofolate <=> Dihydrolipoylprotein + 5,10-Methylenetetrahydrofolate + Ammonia (R04125, EC 2.1.2.10). Catalysed by glycine cleavage system T protein (aminomethyltransferase): gcvT (FGL86_13085).
3. Dihydrolipoylprotein <=> Lipoylprotein. Dihydrolipoylprotein + NAD+ <=> Lipoylprotein + NADH + H+ (R03815, EC 1.8.1.4). Catalysed by dihydrolipoyl dehydrogenase: lpdA, FGL86_16830.
4. From the substrate of step 2: Glycine + Tetrahydrofolate => Ammonia + 5,10-Methylenetetrahydrofolate. Glycine + Tetrahydrofolate + NAD+ <=> 5,10-Methylenetetrahydrofolate + Ammonia + CO2 + NADH + H+ (R01221, EC 1.4.1.27). Catalysed by glycine cleavage system P protein (glycine dehydrogenase): gcvP; dihydrolipoyl dehydrogenase: lpdA, FGL86_16830; glycine cleavage system T protein (aminomethyltransferase): gcvT; glycine cleavage system H protein: gcvH (FGL86_13075).

[Further reactions]
* Links Enzyme N6-(dihydrolipoyl)lysine + 2-Methylpropanoyl-CoA and [Dihydrolipoyllysine-residue (2-methylpropanoyl)transferase] S-(2-methylpropanoyl)dihydrolipoyllysine. 2-Methylpropanoyl-CoA + Enzyme N6-(dihydrolipoyl)lysine <=> CoA + [Dihydrolipoyllysine-residue (2-methylpropanoyl)transferase] S-(2-methylpropanoyl)dihydrolipoyllysine (R02662, EC 2.3.1.168). Catalysed by 2-oxoisovalerate dehydrogenase E2 component (dihydrolipoyl transacylase): FGL86_12845.
* Links Enzyme N6-(dihydrolipoyl)lysine + (S)-2-Methylbutanoyl-CoA and [Dihydrolipoyllysine-residue (2-methylpropanoyl)transferase] S-(2-methylbutanoyl)dihydrolipoyllysine. (S)-2-Methylbutanoyl-CoA + Enzyme N6-(dihydrolipoyl)lysine <=> CoA + [Dihydrolipoyllysine-residue (2-methylpropanoyl)transferase] S-(2-methylbutanoyl)dihydrolipoyllysine (R03174, EC 2.3.1.168). Catalysed by 2-oxoisovalerate dehydrogenase E2 component (dihydrolipoyl transacylase): FGL86_12845.
* Links Enzyme N6-(dihydrolipoyl)lysine + 3-Methylbutanoyl-CoA and [Dihydrolipoyllysine-residue (2-methylpropanoyl)transferase] S-(3-methylbutanoyl)dihydrolipoyllysine. 3-Methylbutanoyl-CoA + Enzyme N6-(dihydrolipoyl)lysine <=> CoA + [Dihydrolipoyllysine-residue (2-methylpropanoyl)transferase] S-(3-methylbutanoyl)dihydrolipoyllysine (R04097, EC 2.3.1.168). Catalysed by 2-oxoisovalerate dehydrogenase E2 component (dihydrolipoyl transacylase): FGL86_12845.
* 2-Oxoglutarate + Thiamin diphosphate => 3-Carboxy-1-hydroxypropyl-ThPP. 2-Oxoglutarate + Thiamin diphosphate <=> 3-Carboxy-1-hydroxypropyl-ThPP + CO2 (R00621, EC 1.2.4.2). Catalysed by 2-oxoglutarate dehydrogenase E1 component: FGL86_10145.
* 3-Carboxy-1-hydroxypropyl-ThPP + Enzyme N6-(lipoyl)lysine <=> [Dihydrolipoyllysine-residue succinyltransferase] S-succinyldihydrolipoyllysine + Thiamin diphosphate (R03316, EC 1.2.4.2). Catalysed by 2-oxoglutarate dehydrogenase E1 component: FGL86_10145.
* Links Thiamin diphosphate + 3-Methyl-2-oxobutanoic acid and 2-Methyl-1-hydroxypropyl-ThPP. 3-Methyl-2-oxobutanoic acid + Thiamin diphosphate <=> 2-Methyl-1-hydroxypropyl-ThPP + CO2 (R07599, EC 1.2.4.4). Catalysed by 2-oxoisovalerate dehydrogenase E1 component subunit alpha: FGL86_12835; 2-oxoisovalerate dehydrogenase E1 component subunit beta: FGL86_12840; 2-oxoisovalerate dehydrogenase E1 component: FGL86_06130.
* Links 2-Methyl-1-hydroxypropyl-ThPP + Enzyme N6-(lipoyl)lysine and Thiamin diphosphate + [Dihydrolipoyllysine-residue (2-methylpropanoyl)transferase] S-(2-methylpropanoyl)dihydrolipoyllysine. 2-Methyl-1-hydroxypropyl-ThPP + Enzyme N6-(lipoyl)lysine <=> [Dihydrolipoyllysine-residue (2-methylpropanoyl)transferase] S-(2-methylpropanoyl)dihydrolipoyllysine + Thiamin diphosphate (R07600, EC 1.2.4.4). Catalysed by 2-oxoisovalerate dehydrogenase E1 component subunit alpha: FGL86_12835; 2-oxoisovalerate dehydrogenase E1 component subunit beta: FGL86_12840; 2-oxoisovalerate dehydrogenase E1 component: FGL86_06130.
* Links Thiamin diphosphate + 4-Methyl-2-oxopentanoate and 3-Methyl-1-hydroxybutyl-ThPP. 4-Methyl-2-oxopentanoate + Thiamin diphosphate <=> 3-Methyl-1-hydroxybutyl-ThPP + CO2 (R07601, EC 1.2.4.4). Catalysed by 2-oxoisovalerate dehydrogenase E1 component subunit alpha: FGL86_12835; 2-oxoisovalerate dehydrogenase E1 component subunit beta: FGL86_12840; 2-oxoisovalerate dehydrogenase E1 component: FGL86_06130.
* Links 3-Methyl-1-hydroxybutyl-ThPP + Enzyme N6-(lipoyl)lysine and Thiamin diphosphate + [Dihydrolipoyllysine-residue (2-methylpropanoyl)transferase] S-(3-methylbutanoyl)dihydrolipoyllysine. 3-Methyl-1-hydroxybutyl-ThPP + Enzyme N6-(lipoyl)lysine <=> [Dihydrolipoyllysine-residue (2-methylpropanoyl)transferase] S-(3-methylbutanoyl)dihydrolipoyllysine + Thiamin diphosphate (R07602, EC 1.2.4.4). Catalysed by 2-oxoisovalerate dehydrogenase E1 component subunit alpha: FGL86_12835; 2-oxoisovalerate dehydrogenase E1 component subunit beta: FGL86_12840; 2-oxoisovalerate dehydrogenase E1 component: FGL86_06130.
* Links Thiamin diphosphate + (S)-3-Methyl-2-oxopentanoic acid and 2-Methyl-1-hydroxybutyl-ThPP. (S)-3-Methyl-2-oxopentanoic acid + Thiamin diphosphate <=> 2-Methyl-1-hydroxybutyl-ThPP + CO2 (R07603, EC 1.2.4.4). Catalysed by 2-oxoisovalerate dehydrogenase E1 component subunit alpha: FGL86_12835; 2-oxoisovalerate dehydrogenase E1 component subunit beta: FGL86_12840; 2-oxoisovalerate dehydrogenase E1 component: FGL86_06130.
* Links 2-Methyl-1-hydroxybutyl-ThPP + Enzyme N6-(lipoyl)lysine and Thiamin diphosphate + [Dihydrolipoyllysine-residue (2-methylpropanoyl)transferase] S-(2-methylbutanoyl)dihydrolipoyllysine. 2-Methyl-1-hydroxybutyl-ThPP + Enzyme N6-(lipoyl)lysine <=> [Dihydrolipoyllysine-residue (2-methylpropanoyl)transferase] S-(2-methylbutanoyl)dihydrolipoyllysine + Thiamin diphosphate (R07604, EC 1.2.4.4). Catalysed by 2-oxoisovalerate dehydrogenase E1 component subunit alpha: FGL86_12835; 2-oxoisovalerate dehydrogenase E1 component subunit beta: FGL86_12840; 2-oxoisovalerate dehydrogenase E1 component: FGL86_06130.
* [Dihydrolipoyllysine-residue succinyltransferase] S-glutaryldihydrolipoyllysine => Enzyme N6-(dihydrolipoyl)lysine + Glutaryl-CoA. Glutaryl-CoA + Enzyme N6-(dihydrolipoyl)lysine <=> CoA + [Dihydrolipoyllysine-residue succinyltransferase] S-glutaryldihydrolipoyllysine (R02571, EC 2.3.1.61). Catalysed by 2-oxoglutarate dehydrogenase E2 component (dihydrolipoamide succinyltransferase): odhB (FGL86_10150).
* [Dihydrolipoyllysine-residue succinyltransferase] S-succinyldihydrolipoyllysine => Succinyl-CoA + Enzyme N6-(dihydrolipoyl)lysine. Succinyl-CoA + Enzyme N6-(dihydrolipoyl)lysine <=> CoA + [Dihydrolipoyllysine-residue succinyltransferase] S-succinyldihydrolipoyllysine (R02570, EC 2.3.1.61). Catalysed by 2-oxoglutarate dehydrogenase E2 component (dihydrolipoamide succinyltransferase): odhB.
* (R)-Lipoate => Lipoyl-AMP. ATP + (R)-Lipoate <=> Diphosphate + Lipoyl-AMP (R07770, EC 6.3.1.20). Catalysed by lipoate---protein ligase: FGL86_01590.
* Octanoic acid => [Lipoyl-carrier protein E2]-N6-octanoyl-L-lysine. ATP + Octanoic acid + Lipoyl-carrier protein E2 <=> [Lipoyl-carrier protein E2]-N6-octanoyl-L-lysine + AMP + Diphosphate (R12429, EC 6.3.1.20). Catalysed by lipoate---protein ligase: FGL86_01590.
* (R)-Lipoate => Lipoylprotein. ATP + (R)-Lipoate + Glycine cleavage system H <=> Lipoylprotein + AMP + Diphosphate (R12433, EC 6.3.1.20). Catalysed by lipoate---protein ligase: FGL86_01590.
* Dihydrolipoate => Dihydrolipoyl-AMP. ATP + Dihydrolipoate <=> Dihydrolipoyl-AMP + Diphosphate (R12434). Catalysed by lipoate---protein ligase: FGL86_01590.
* (R)-Lipoate => Enzyme N6-(lipoyl)lysine. ATP + (R)-Lipoate + Lipoyl-carrier protein E2 <=> Enzyme N6-(lipoyl)lysine + AMP + Diphosphate (R12449, EC 6.3.1.20). Catalysed by lipoate---protein ligase: FGL86_01590.

[Modules complete in this genome]
* Glycine cleavage system (M00621)
* Pyruvate oxidation, pyruvate => acetyl-CoA (M00307)
* Lipoic acid biosynthesis, plants and bacteria, octanoyl-ACP => dihydrolipoyl-E2/H (M00881)
